A KEGG organism pathway
Organism: Crateriforma conspicua (Prokaryotes > Bacteria > Planctomycetota > Crateriforma)
Projected from a reference pathway through KEGG orthologs, so not all of it need apply to this organism.

## Reactions
  L-Glutamate => L-Glutamyl 5-phosphate. ATP + L-Glutamate <=> ADP + L-Glutamyl 5-phosphate (R00239, EC 2.7.2.11). Catalysed by glutamate 5-kinase: proB (Mal65_08770).
  L-Glutamyl 5-phosphate => L-Glutamate 5-semialdehyde. L-Glutamate 5-semialdehyde + Orthophosphate + NADP+ <=> L-Glutamyl 5-phosphate + NADPH + H+ (R03313, EC 1.2.1.41). Catalysed by glutamate-5-semialdehyde dehydrogenase: proA (Mal65_10260).

This pathway is Carbapenem biosynthesis - Crateriforma conspicua.
KEGG pathway ccop00332
Class: Metabolism > Biosynthesis of other secondary metabolites

Carbapenems are broad-spectrum beta-lactam antibiotics, which are often considered as the antibiotics of last resort. A naturally occurring carbapenem, thienamycin, was first discovered in Streptomyces cattleya. This diagram shows how a simple carbapenem, carbapenem-3-carboxylate, is synthesized from malonyl-CoA and pyrroline-5-carboxylate. For structurally complex carbapenems, such as thienamycin, olivanic acid, epi-thienamycin and carbapenems of the OA-6129 group, uncertainty remains about the mechanism and timing for the inversion of the C-5 carbapenam bridgehead, the desaturation of the C-2/C-3 bond and the attachment of the C-2 and C-6 side chains.
